Organism: Gossypium arboreum
Source: PlantGSEA

Genes (6):
Cotton_A_10314, Cotton_A_05713, Cotton_A_03119, Cotton_A_20635, Cotton_A_09342, Cotton_A_06675

Set: MAP2K_PPC:4.1.4
PPC:4.1.4 MAP2K
